Pentose and glucuronate interconversion in Rhizobium sophoriradicis

Class: Carbohydrate metabolism. Proteins placed by automatic annotation (unreviewed entries).

Member: glucuronate isomerase (EC 5.3.1.12). Genes: CPT34_17150 (A0A2A5KSA6)
  D-glucuronate = D-fructuronate [RHEA:13049]
Member: mannonate dehydratase (EC 4.2.1.8). Genes: uxuA (CPT34_15160, A0A2A5KT76), CPT34_10505 (A0A2A5KW10)
  D-mannonate = 2-dehydro-3-deoxy-D-gluconate + H2O [RHEA:20097]
